Gluconeogenesis in Jeotgalibacillus soli

Class: Carbohydrate biosynthesis. Proteins placed by automatic annotation (unreviewed entries).

Member: glucose-6-phosphate isomerase (EC 5.3.1.9). Genes: pgi (KP78_37990, A0A0C2VDF2), pgi (KP78_15310, A0A0C2W1T0)
  alpha-D-glucose 6-phosphate = beta-D-fructose 6-phosphate [RHEA:11816]
Member: triose-phosphate isomerase (EC 5.3.1.1). Genes: tpiA (KP78_14690, A0A0C2W079)
  D-glyceraldehyde 3-phosphate = dihydroxyacetone phosphate [RHEA:18585]
Member: phosphoenolpyruvate carboxykinase (ATP) (EC 4.1.1.49). Genes: pckA (KP78_37580, A0A0C2RQB0)
  oxaloacetate + ATP = phosphoenolpyruvate + ADP + CO2 [RHEA:18617]
Member: L-serine ammonia-lyase (EC 4.3.1.17). Genes: KP78_23910 (A0A0C2V7B4)
  L-serine = pyruvate + NH4(+) [RHEA:19169]
